MapMan bin: Photosynthesis > photophosphorylation > cytochrome b6/f complex > assembly > assembly factor (HCF153)
Species: Populus trichocarpa
Database: MapMan bin assignment (PLAZA 5.0)
Identifier: 1.1.2.9.3
Parent bin: Photosynthesis > photophosphorylation > cytochrome b6/f complex > assembly

Genes assigned to this bin (2):
- LOC7496022 (uncharacterized LOC7496022)
- Potri.003G203300
